Protein methylation

Organism: Dictyostelium discoideum
Source: Reactome R-DDI-8876725; GO: post-translational protein modification (GO:0043687)

Inferred computationally, by protein orthology, from the curated human pathway; names of forms and residue numbers follow that pathway's proteins.

PMID: 25491103

Part of: Post-translational protein modification

Steps (the source gives no order):

(1) PRMT3 transfers 3xCH3 from 3xAdoMet to RPS2
RPS2(1-293) + 2 SAM => 2 SAH + Me2aR-RPS2
Compartment: cytosol
Catalyst: PRMT3 (prmt1), protein-arginine N-methyltransferase activity (EC 2.1.1)
Where:
  SAM = S-adenosyl-L-methionine zwitterion
  SAH = S-adenosyl-L-homocysteine zwitterion
  Me2aR-RPS2: with asymmetric dimethyl-L-arginine
PMID: 15473865, 17439947, 10899106, 9642256

(2) METTL21A transfers 3xCH3 from 3xAdoMet to HSPA8
3 SAM + Homologues of HSPA8 => Homologues of Me3K561-HSPA8 + 3 SAH
Compartment: nucleoplasm
Catalyst: METTL21A (DDB_G0288643), protein-lysine N-methyltransferase activity (EC 2.1.1)
Where:
  Homologues of HSPA8 = any of hspB(2-646), HSPA8 (DDB_G0293678), HSPA8 (DDB_G0293674), HSPA8 (DDB_G0285709), HSPA8 (hspE-1)
  Homologues of Me3K561-HSPA8 = any of Me3K561-HSPA8 (hspB), Me3K561-HSPA8 (DDB_G0293678), Me3K561-HSPA8 (DDB_G0293674), Me3K561-HSPA8 (DDB_G0285709), hspE-2 (hspE-1)(2-646) {N6,N6,N6-trimethyl-L-lysine at 561}
  Me3K561-HSPA8 (hspB): with N6,N6,N6-trimethyl-L-lysine at 561
  Me3K561-HSPA8 (DDB_G0293678): with N6,N6,N6-trimethyl-L-lysine at 561
  Me3K561-HSPA8 (DDB_G0293674): with N6,N6,N6-trimethyl-L-lysine at 561
  Me3K561-HSPA8 (DDB_G0285709): with N6,N6,N6-trimethyl-L-lysine at 561
PMID: 23349634, 23921388

(3) METTL10 transfers 3xCH3 from 3xAdoMet to EEF1A1
Homologues of EEF1A1 + 3 SAM => Homologues of Me3K318-EEF1A1 + 3 SAH
Compartment: cytosol
Catalyst: METTL10 (DDB_G0278427), protein-lysine N-methyltransferase activity (EC 2.1.1)
Where:
  Homologues of EEF1A1 = any of EEF1A1, EEF1A1 (eef1a2)
  Homologues of Me3K318-EEF1A1 = any of Me3K318-EEF1A1 (eef1a1), Me3K318-EEF1A1 (eef1a2)
  Me3K318-EEF1A1 (eef1a1): with N6,N6,N6-trimethyl-L-lysine at 318
  Me3K318-EEF1A1 (eef1a2): with N6,N6,N6-trimethyl-L-lysine at 318
PMID: 25144183

(4) N6AMT2 transfers 3xCH3 from 3xAdoMet to EEF1A
Homologues of EEF1A1 + 3 SAM => Homologues of Me3K79-EEF1A1 + 3 SAH
Compartment: cytosol
Catalyst: DDB_G0272708, protein-lysine N-methyltransferase activity (EC 2.1.1)
Where:
  Homologues of Me3K79-EEF1A1 = any of Me3K79-EEF1A1 (eef1a1), Me3K79-EEF1A1 (eef1a2)
  Me3K79-EEF1A1 (eef1a1): with N6,N6,N6-trimethyl-L-lysine at 79
  Me3K79-EEF1A1 (eef1a2): with N6,N6,N6-trimethyl-L-lysine at 79
PMID: 26545399

(5) EEF2KMT transfers 3xCH3 from 3xAdoMet to EEF2
Homologues of EEF2 + 3 SAM => Homologues of Me3K525-EEF2 + 3 SAH
Compartment: cytosol
Catalyst: EEF2KMT (DDB_G0277003), protein-lysine N-methyltransferase activity (EC 2.1.1)
Where:
  Homologues of EEF2 = any of EEF2 (efbA) {dipthamide at 715}, cinC {dipthamide at 715}
  Homologues of Me3K525-EEF2 = any of Me3K525-EEF2 (efbA), Me3K525-EEF2 (cinC)
  Me3K525-EEF2 (efbA): with dipthamide at 715, N6,N6,N6-trimethyl-L-lysine at 525
  Me3K525-EEF2 (cinC): with dipthamide at 715, N6,N6,N6-trimethyl-L-lysine at 525
PMID: 25231979

(6) VCPKMT (METTL21D) transfers 3xCH3 from 3xAdoMet to VCP
cdcD + 3 SAM => 3 SAH + Me3K315-VCP (cdcD)
Compartment: cytosol
Catalyst: VCPKMT (DDB_G0288643), protein-lysine N-methyltransferase activity (EC 2.1.1)
Where:
  Me3K315-VCP (cdcD): with N6,N6,N6-trimethyl-L-lysine at 315
PMID: 23349634, 22948820, 16118227

Genes (16): DDB_G0272708, DDB_G0277003, DDB_G0278427, DDB_G0285709, DDB_G0288643, DDB_G0293674, DDB_G0293678, cdcD, cinC, eef1a1, eef1a2, efbA, hspB, hspE-1, prmt1, rps2